Siroheme biosynthesis in Congregibacter litoralis KT71

Class: Porphyrin-containing compound metabolism. Proteins placed by automatic annotation (unreviewed entries).

Sub-pathway: precorrin-2 from uroporphyrinogen III
Step 1 of 1: uroporphyrinogen-III C-methyltransferase (EC 2.1.1.107); precorrin-2 dehydrogenase (EC 1.3.1.76); sirohydrochlorin ferrochelatase (EC 4.99.1.4). Genes: cysG (KT71_15866, A4A388)
  uroporphyrinogen III + 2 S-adenosyl-L-methionine = precorrin-2 + 2 S-adenosyl-L-homocysteine + H(+) [RHEA:32459]
  precorrin-2 + NAD(+) = sirohydrochlorin + NADH + 2 H(+) [RHEA:15613]
  siroheme + 2 H(+) = sirohydrochlorin + Fe(2+) [RHEA:24360]
